Peptidoglycan recycling in Hymenobacter elongatus

Class: Cell wall biogenesis. Proteins placed by automatic annotation (unreviewed entries).

Member: anhydro-N-acetylmuramic acid kinase (EC 2.7.1.170). Genes: anmK (E5J99_01890, A0A4Z0PSP1)
  1,6-anhydro-N-acetyl-beta-muramate + ATP + H2O = N-acetyl-D-muramate 6-phosphate + ADP + H(+) [RHEA:24952]
